Novobiocin biosynthesis - Endomicrobium proavitum
KEGG pathway epo00401
Organism: Endomicrobium proavitum (Prokaryotes > Bacteria > Elusimicrobiota > Endomicrobium)
The steps and any description are KEGG's general ones. This genome's genes are matched to them by orthology.
Class: Metabolism > Biosynthesis of other secondary metabolites

Reactions:
L-Tyrosine <=> 3-(4-Hydroxyphenyl)pyruvate. L-Tyrosine + 2-Oxoglutarate <=> 3-(4-Hydroxyphenyl)pyruvate + L-Glutamate (R00734, EC 2.6.1.1, 2.6.1.9). Catalysed by aspartate aminotransferase: aatA (Epro_1330); histidinol-phosphate aminotransferase: hisC (Epro_1271).
Prephenate => 3-(4-Hydroxyphenyl)pyruvate. Prephenate + NAD+ <=> 3-(4-Hydroxyphenyl)pyruvate + CO2 + NADH + H+ (R01728, EC 1.3.1.12). Catalysed by prephenate dehydrogenase: tyrA (Epro_1273).
